Organism: Stappia albiluteola. Proteins placed by automatic annotation (unreviewed entries).

Member: anhydro-N-acetylmuramic acid kinase (EC 2.7.1.170). Genes: anmK (H2509_01490, A0A839A9S7)
  1,6-anhydro-N-acetyl-beta-muramate + ATP + H2O = N-acetyl-D-muramate 6-phosphate + ADP + H(+) [RHEA:24952]

Pathway: 1,6-anhydro-N-acetylmuramate degradation (amino-sugar metabolism) in Stappia albiluteola.
